# Cyanoamino acid metabolism - Streptomyces citrinus
KEGG pathway scit00460
Organism: Streptomyces citrinus (Prokaryotes > Bacteria > Actinomycetota > Streptomyces)
Genes are placed on KEGG's reference pathway by orthology. The organism may not use every step.
Only part of this genome's gene assignments is listed here.
Class: Metabolism > Metabolism of other amino acids

[Reactions]
  Dhurrin => (S)-4-Hydroxymandelonitrile. Dhurrin + H2O <=> (S)-4-Hydroxymandelonitrile + beta-D-Glucose (R10035, EC 3.2.1.21). Catalysed by beta-glucosidase: V2W30_14660, V2W30_25645.
  Prunasin => Mandelonitrile. Prunasin + H2O <=> Mandelonitrile + D-Glucose (R02558, EC 3.2.1.21). Catalysed by beta-glucosidase: V2W30_14660, V2W30_25645.
  Amygdalin => Prunasin. Prunasin + D-Glucose <=> Amygdalin + H2O (R02985, EC 3.2.1.21). Catalysed by beta-glucosidase: V2W30_14660, V2W30_25645.
  Lotaustralin => (2R)-2-Hydroxy-2-methylbutanenitrile. Lotaustralin + H2O <=> (2R)-2-Hydroxy-2-methylbutanenitrile + beta-D-Glucose (R10039, EC 3.2.1.21). Catalysed by beta-glucosidase: V2W30_14660, V2W30_25645.
  Linamarin => Acetone cyanohydrin. Linamarin + H2O <=> Acetone cyanohydrin + beta-D-Glucose (R10040, EC 3.2.1.21). Catalysed by beta-glucosidase: V2W30_14660, V2W30_25645.
